A KEGG organism pathway
Organism: Ferroplasma acidarmanus (Prokaryotes > Archaea > Thermoplasmatota > Ferroplasma)
Genes are placed on KEGG's reference pathway by orthology. The organism may not use every step.

Reactions:
L-Tyrosine <=> 3-(4-Hydroxyphenyl)pyruvate. L-Tyrosine + 2-Oxoglutarate <=> 3-(4-Hydroxyphenyl)pyruvate + L-Glutamate (R00734, EC 2.6.1.1, 2.6.1.9). Catalysed by aspartate aminotransferase: FACI_IFERC01G0183; histidinol-phosphate aminotransferase: FACI_IFERC01G0469.

Compounds on the reference map, across all species:
L-Tyrosine; L-Proline; Prephenate; 3-(4-Hydroxyphenyl)pyruvate; Coumermycin A1; Novobiocin; Clorobiocin; 3-Dimethylallyl-4-hydroxyphenylpyruvate; 3-Dimethylallyl-4-hydroxymandelic acid; 3-Dimethylallyl-4-hydroxybenzoate; 3-Dimethylallyl-4-hydroxybenzaldehyde; 3-Dimethylallyl-beta-hydroxy-L-tyrosyl-[pcp]; L-Tyrosyl-[pcp]; beta-Hydroxy-L-tyrosyl-[pcp]; beta-Keto-L-tyrosyl-[pcp]; 2-Hydroxy-beta-keto-L-tyrosyl-[pcp]; 3-Amino-4,7-dihydroxycoumarin; 3-Amino-4,7-dihydroxy-8-chlorocoumarin; L-Prolyl-[pcp]; Chlorobiocic acid; Novclobiocin 105; Novclobiocin 104; Novobiocic acid; Demethyldecarbamoylnovobiocin; Decarbamoylnovobiocin; 3-Methylpyrrole-2,4-dicarboxylic acid; Coumermic acid; Coumermycin D; dTDP-5-dimethyl-L-lyxose; Pyrrole-2-carbonyl-[pcp]; 8-Demethylnovobiocic acid; 5-[[(4,7-Dihydroxy-2-oxo-2H-1-benzopyran-3-yl)amino]carbonyl]-4-methyl-1H-pyrrole-3-carboxylate

This pathway is Novobiocin biosynthesis - Ferroplasma acidarmanus.
KEGG pathway fac00401
Class: Metabolism > Biosynthesis of other secondary metabolites

Drugs:
Coumermycin (USAN)

Related pathways:
Arginine and proline metabolism; Phenylalanine, tyrosine and tryptophan biosynthesis; Polyketide sugar unit biosynthesis
